L-leucine biosynthesis in Hartmannibacter diazotrophicus

Class: Amino-acid biosynthesis. Proteins placed by automatic annotation (unreviewed entries).

Sub-pathway: L-leucine from 3-methyl-2-oxobutanoate
Step 1 of 4: 2-isopropylmalate synthase (EC 2.3.3.13). Genes: leuA_3 (HDIA_2850, A0A2C9D9H7)
  3-methyl-2-oxobutanoate + acetyl-CoA + H2O = (2S)-2-isopropylmalate + CoA + H(+) [RHEA:21524]
Step 2 of 4: 3-isopropylmalate dehydratase (EC 4.2.1.33). Genes: leuD (HDIA_3773, A0A2C9DAF4), leuC (HDIA_4012, A0A2C9DBE2)
  (2R,3S)-3-isopropylmalate = (2S)-2-isopropylmalate [RHEA:32287]
Step 3 of 4: 3-isopropylmalate dehydrogenase (EC 1.1.1.85). Genes: leuB (HDIA_3969, A0A2C9DBG6)
  (2R,3S)-3-isopropylmalate + NAD(+) = 4-methyl-2-oxopentanoate + CO2 + NADH [RHEA:32271]
Step 4 of 4: branched-chain-amino-acid transaminase (EC 2.6.1.42). Genes: ilvE_3 (HDIA_3510, A0A2C9DBE3)
  L-isoleucine + 2-oxoglutarate = (S)-3-methyl-2-oxopentanoate + L-glutamate [RHEA:24801]
  L-valine + 2-oxoglutarate = 3-methyl-2-oxobutanoate + L-glutamate [RHEA:24813]
  L-leucine + 2-oxoglutarate = 4-methyl-2-oxopentanoate + L-glutamate [RHEA:18321]
